Gluconeogenesis in Colletotrichum sojae

Class: Carbohydrate biosynthesis. Proteins placed by automatic annotation (unreviewed entries).

Member: triose-phosphate isomerase (EC 5.3.1.1). Genes: CSOJ01_06594 (A0A8H6JBQ8), CSOJ01_11152 (A0A8H6MP35)
  D-glyceraldehyde 3-phosphate = dihydroxyacetone phosphate [RHEA:18585]
Member: phosphoenolpyruvate carboxykinase (ATP) (EC 4.1.1.49). Genes: CSOJ01_14258 (A0A8H6IQY6)
  oxaloacetate + ATP = phosphoenolpyruvate + ADP + CO2 [RHEA:18617]
Member: pyruvate carboxylase (EC 6.4.1.1). Genes: CSOJ01_08985 (A0A8H6J4Y6)
  hydrogencarbonate + pyruvate + ATP = oxaloacetate + ADP + phosphate + H(+) [RHEA:20844]
